Carbohydrate metabolism > oxidative pentose phosphate pathway > non-oxidative phase > ribulose-phosphate 3-epimerase
Durio zibethinus, MapMan bin assignment (PLAZA 5.0)

Identifier: 3.9.2.2
Parent bin: Carbohydrate metabolism > oxidative pentose phosphate pathway > non-oxidative phase

Genes assigned to this bin (2):
- Duzib147G0482
- Duzib187G0529
